Histidine metabolism in Gloeobacter kilaueensis JS1
Subsystem of EMBL GEMs Gloeobacter kilaueensis JS1, a genome-scale metabolic model of Gloeobacter kilaueensis JS1. It holds 13 reactions and 11 genes.
The model file names no subsystems; reactions are grouped by the subsystem or pathway that their identifiers have in BiGG, VMH, KEGG or MetaCyc, so a group may be only a fragment of its pathway.

1. N-Formyl-L-glutamate amidohydrolase, EC 3.5.1.68
   H2O + N-Formyl-L-glutamate -> Formate + L-Glutamate + 2 H+  (cytosol)

2. Histidinol-phosphate transaminase, EC 2.6.1.9
   L-Glutamate + 3-(Imidazol-4-yl)-2-oxopropyl phosphate -> 2-Oxoglutarate + L-Histidinol phosphate  (cytosol)
   Genes: WP_023173945.1

3. Histidinol-phosphatase, EC 3.1.3.15
   H2O + L-Histidinol phosphate -> L-Histidinol + Phosphate  (cytosol)

4. Histidinol dehydrogenase, EC 1.1.1.23
   H2O + L-Histidinol + 2 NAD+ -> 3 H+ + L-Histidine + 2 NADH  (cytosol)
   Genes: WP_023173946.1

5. Histidase r, EC 4.3.1.3
   L-Histidine -> Ammonium + Urocanate  (cytosol)
   Genes: WP_023173943.1

6. Urocanase, EC 4.2.1.49
   H2O + Urocanate -> 4-Imidazolone-5-propanoate  (cytosol)
   Genes: WP_023175822.1

7. Phosphoribosylpyrophosphate synthetase, EC 2.7.6.1
   ATP + Alpha-D-Ribose 5-phosphate <-> AMP + H+ + 5-Phospho-alpha-D-ribose 1-diphosphate  (cytosol)
   Genes: WP_051382944.1

8. ATP phosphoribosyltransferase, EC 2.4.2.17
   ATP + 5-Phospho-alpha-D-ribose 1-diphosphate -> Diphosphate + 1-(5-Phosphoribosyl)-ATP  (cytosol)
   Genes: WP_023171635.1

9. Phosphoribosyl-ATP pyrophosphatase, EC 3.6.1.31
   H2O + 1-(5-Phosphoribosyl)-ATP -> H+ + Diphosphate + 1-(5-Phosphoribosyl)-AMP  (cytosol)
   Genes: WP_041244947.1

10. Phosphoribosyl-AMP cyclohydrolase, EC 3.5.4.19
   H2O + 1-(5-Phosphoribosyl)-AMP -> 1-(5-Phosphoribosyl)-5-[(5-phosphoribosylamino)methylideneamino]imidazole-4-carboxamide  (cytosol)
   Genes: WP_041244947.1

11. 1-(5-phosphoribosyl)-5-[(5-phosphoribosylamino)methylideneamino)imidazole-4-carboxamide isomerase, EC 5.3.1.16
   1-(5-Phosphoribosyl)-5-[(5-phosphoribosylamino)methylideneamino]imidazole-4-carboxamide <-> 5-[(5-phospho-1-deoxyribulos-1-ylamino)methylideneamino]-1-(5-phosphoribosyl)imidazole-4-carboxamide  (cytosol)
   Genes: WP_041244240.1

12. Imidazole-glycerol-3-phosphate synthase, EC 4.1.3.-
   L-Glutamine + 5-[(5-phospho-1-deoxyribulos-1-ylamino)methylideneamino]-1-(5-phosphoribosyl)imidazole-4-carboxamide -> 5-Amino-1-(5-Phospho-D-ribosyl)imidazole-4-carboxamide + D-erythro-1-(Imidazol-4-yl)glycerol 3-phosphate + L-Glutamate + H+  (cytosol)
   Genes: WP_023173006.1 or WP_023176026.1

13. Imidazoleglycerol-phosphate dehydratase, EC 4.2.1.19
   D-erythro-1-(Imidazol-4-yl)glycerol 3-phosphate -> H2O + 3-(Imidazol-4-yl)-2-oxopropyl phosphate  (cytosol)
   Genes: WP_023173310.1

Genes: WP_023171635.1, WP_023173943.1, WP_023173946.1, WP_023173945.1, WP_023173006.1, WP_023176026.1, WP_023173310.1, WP_041244947.1, WP_041244240.1, WP_051382944.1, WP_023175822.1